# Metabolism of xenobiotics by cytochrome P450 - Molothrus ater (brown-headed cowbird)
KEGG pathway mate00980
Organism: Molothrus ater (brown-headed cowbird) (Eukaryotes > Animals > Birds > Passeriformes)
Derived from the reference map by orthology, which does not show that the pathway is active here.
Only part of this genome's gene assignments is listed here.
Class: Metabolism > Xenobiotics biodegradation and metabolism

## Reactions
  (1R,2S)-Naphthalene 1,2-oxide => (1R)-Hydroxy-(2R)-glutathionyl-1,2-dihydronaphthalene. (1R,2S)-Naphthalene 1,2-oxide + Glutathione <=> (1R)-Hydroxy-(2R)-glutathionyl-1,2-dihydronaphthalene (R07002, EC 2.5.1.18). Catalysed by prostaglandin-H2 D-isomerase / glutathione transferase: HPGDS (118686242); glutathione S-transferase kappa 1: GSTK1 (118692993).
  (1R,2S)-Naphthalene 1,2-oxide => 1,2-Dihydronaphthalene-1,2-diol. (1R,2S)-Naphthalene 1,2-oxide + H2O <=> 1,2-Dihydronaphthalene-1,2-diol (R07013, EC 3.3.2.9). Catalysed by microsomal epoxide hydrolase: EPHX1 (118685078), 118685658.
  (1S,2R)-Naphthalene 1,2-oxide => (1R)-Glutathionyl-(2R)-hydroxy-1,2-dihydronaphthalene. (1S,2R)-Naphthalene 1,2-oxide + Glutathione <=> (1R)-Glutathionyl-(2R)-hydroxy-1,2-dihydronaphthalene (R07003, EC 2.5.1.18). Catalysed by prostaglandin-H2 D-isomerase / glutathione transferase: HPGDS; glutathione S-transferase kappa 1: GSTK1.
  (1S,2R)-Naphthalene 1,2-oxide => (1S)-Hydroxy-(2S)-glutathionyl-1,2-dihydronaphthalene. (1S,2R)-Naphthalene 1,2-oxide + Glutathione <=> (1S)-Hydroxy-(2S)-glutathionyl-1,2-dihydronaphthalene (R07004, EC 2.5.1.18). Catalysed by prostaglandin-H2 D-isomerase / glutathione transferase: HPGDS; glutathione S-transferase kappa 1: GSTK1.
  (1S,2R)-Naphthalene 1,2-oxide => 1,2-Dihydronaphthalene-1,2-diol. (1S,2R)-Naphthalene 1,2-oxide + H2O <=> 1,2-Dihydronaphthalene-1,2-diol (R07014, EC 3.3.2.9). Catalysed by microsomal epoxide hydrolase: EPHX1, 118685658.
  1-Nitronaphthalene-7,8-oxide => 1-Nitro-7-hydroxy-8-glutathionyl-7,8-dihydronaphthalene. 1-Nitronaphthalene-7,8-oxide + Glutathione <=> 1-Nitro-7-hydroxy-8-glutathionyl-7,8-dihydronaphthalene (R07023, EC 2.5.1.18). Catalysed by prostaglandin-H2 D-isomerase / glutathione transferase: HPGDS; glutathione S-transferase kappa 1: GSTK1.
  1-Nitronaphthalene-7,8-oxide => 1-Nitro-7-glutathionyl-8-hydroxy-7,8-dihydronaphthalene. 1-Nitronaphthalene-7,8-oxide + Glutathione <=> 1-Nitro-7-glutathionyl-8-hydroxy-7,8-dihydronaphthalene (R07024, EC 2.5.1.18). Catalysed by prostaglandin-H2 D-isomerase / glutathione transferase: HPGDS; glutathione S-transferase kappa 1: GSTK1.
  1-Nitronaphthalene-5,6-oxide => 1-Nitro-5-hydroxy-6-glutathionyl-5,6-dihydronaphthalene. 1-Nitronaphthalene-5,6-oxide + Glutathione <=> 1-Nitro-5-hydroxy-6-glutathionyl-5,6-dihydronaphthalene (R07025, EC 2.5.1.18). Catalysed by prostaglandin-H2 D-isomerase / glutathione transferase: HPGDS; glutathione S-transferase kappa 1: GSTK1.
  1-Nitronaphthalene-5,6-oxide => 1-Nitro-5-glutathionyl-6-hydroxy-5,6-dihydronaphthalene. 1-Nitronaphthalene-5,6-oxide + Glutathione <=> 1-Nitro-5-glutathionyl-6-hydroxy-5,6-dihydronaphthalene (R07026, EC 2.5.1.18). Catalysed by prostaglandin-H2 D-isomerase / glutathione transferase: HPGDS; glutathione S-transferase kappa 1: GSTK1.
  1-Nitronaphthalene-5,6-oxide => 1-Nitro-5,6-dihydroxy-dihydronaphthalene. 1-Nitronaphthalene-5,6-oxide + H2O <=> 1-Nitro-5,6-dihydroxy-dihydronaphthalene (R07027, EC 3.3.2.9). Catalysed by microsomal epoxide hydrolase: EPHX1, 118685658.
  Bromobenzene-3,4-oxide => 3,4-Dihydro-3-hydroxy-4-S-glutathionyl bromobenzene. Bromobenzene-3,4-oxide + Glutathione <=> 3,4-Dihydro-3-hydroxy-4-S-glutathionyl bromobenzene (R07069, EC 2.5.1.18). Catalysed by prostaglandin-H2 D-isomerase / glutathione transferase: HPGDS; glutathione S-transferase kappa 1: GSTK1.
  Bromobenzene-3,4-oxide => Bromobenzene-3,4-dihydrodiol. Bromobenzene-3,4-oxide + H2O <=> Bromobenzene-3,4-dihydrodiol (R07071, EC 3.3.2.9). Catalysed by microsomal epoxide hydrolase: EPHX1, 118685658.
  Bromobenzene-2,3-oxide => 2,3-Dihydro-2-S-glutathionyl-3-hydroxy bromobenzene. Bromobenzene-2,3-oxide + Glutathione <=> 2,3-Dihydro-2-S-glutathionyl-3-hydroxy bromobenzene (R07070, EC 2.5.1.18). Catalysed by prostaglandin-H2 D-isomerase / glutathione transferase: HPGDS; glutathione S-transferase kappa 1: GSTK1.
  Bromobenzene-2,3-oxide => Bromobenzene-2,3-dihydrodiol. Bromobenzene-2,3-oxide + H2O <=> Bromobenzene-2,3-dihydrodiol (R07072, EC 3.3.2.9). Catalysed by microsomal epoxide hydrolase: EPHX1, 118685658.
  Benzo[a]pyrene => Benzo[a]pyrene-4,5-oxide + Benzo[a]pyrene-9,10-oxide + Benzo[a]pyrene-7,8-oxide. Benzo[a]pyrene + NADPH + Oxygen + H+ <=> Benzo[a]pyrene-9,10-oxide + NADP+ + H2O (R07079, EC 1.14.14.1). Catalysed by cytochrome P450 family 1 subfamily B1: 118685740.
  Benzo[a]pyrene-7,8-oxide => Benzo[a]pyrene-7,8-dihydrodiol. Benzo[a]pyrene-7,8-oxide + H2O <=> Benzo[a]pyrene-7,8-dihydrodiol (R07082, EC 3.3.2.9). Catalysed by microsomal epoxide hydrolase: EPHX1, 118685658.
  Benzo[a]pyrene-7,8-dihydrodiol => 7,8-Dihydro-7-hydroxy-8-S-glutathionyl-benzo[a]pyrene. Benzo[a]pyrene-7,8-dihydrodiol + Glutathione <=> 7,8-Dihydro-7-hydroxy-8-S-glutathionyl-benzo[a]pyrene + H2O (R07084, EC 2.5.1.18). Catalysed by prostaglandin-H2 D-isomerase / glutathione transferase: HPGDS; glutathione S-transferase kappa 1: GSTK1.
  Benzo[a]pyrene-7,8-dihydrodiol => Benzo[a]pyrene-7,8-dihydrodiol-9,10-oxide. Benzo[a]pyrene-7,8-dihydrodiol + NADPH + Oxygen + H+ <=> Benzo[a]pyrene-7,8-dihydrodiol-9,10-oxide + NADP+ + H2O (R07085, EC 1.14.14.1). Catalysed by cytochrome P450 family 1 subfamily B1: 118685740.
  9-Hydroxybenzo[a]pyrene => 9-Hydroxybenzo[a]pyrene-4,5-oxide. 9-Hydroxybenzo[a]pyrene + NADPH + Oxygen + H+ <=> 9-Hydroxybenzo[a]pyrene-4,5-oxide + NADP+ + H2O (R07087, EC 1.14.14.1). Catalysed by cytochrome P450 family 1 subfamily B1: 118685740.
  Benzo[a]pyrene-4,5-oxide => 4,5-Dihydro-4-hydroxy-5-S-glutathionyl-benzo[a]pyrene. Benzo[a]pyrene-4,5-oxide + Glutathione <=> 4,5-Dihydro-4-hydroxy-5-S-glutathionyl-benzo[a]pyrene (R07083, EC 2.5.1.18). Catalysed by prostaglandin-H2 D-isomerase / glutathione transferase: HPGDS; glutathione S-transferase kappa 1: GSTK1.
  Benzo[a]pyrene => Benzo[a]pyrene-4,5-oxide + Benzo[a]pyrene-9,10-oxide + Benzo[a]pyrene-7,8-oxide. Benzo[a]pyrene + NADPH + Oxygen + H+ <=> Benzo[a]pyrene-7,8-oxide + NADP+ + H2O (R07080, EC 1.14.14.1). Catalysed by cytochrome P450 family 1 subfamily B1: 118685740.
  Benzo[a]pyrene => Benzo[a]pyrene-4,5-oxide + Benzo[a]pyrene-9,10-oxide + Benzo[a]pyrene-7,8-oxide. Benzo[a]pyrene + NADPH + Oxygen + H+ <=> Benzo[a]pyrene-4,5-oxide + NADP+ + H2O (R07081, EC 1.14.14.1). Catalysed by cytochrome P450 family 1 subfamily B1: 118685740.
  2,2-Dichloroacetaldehyde => S-(2,2-Dichloro-1-hydroxy)ethyl glutathione. 2,2-Dichloroacetaldehyde + Glutathione <=> S-(2,2-Dichloro-1-hydroxy)ethyl glutathione (R07091, EC 2.5.1.18). Catalysed by prostaglandin-H2 D-isomerase / glutathione transferase: HPGDS; glutathione S-transferase kappa 1: GSTK1.
  1,1-Dichloroethylene epoxide => 2-(S-Glutathionyl)acetyl chloride. 1,1-Dichloroethylene epoxide + Glutathione <=> 2-(S-Glutathionyl)acetyl chloride + Hydrochloric acid (R07092, EC 2.5.1.18). Catalysed by prostaglandin-H2 D-isomerase / glutathione transferase: HPGDS; glutathione S-transferase kappa 1: GSTK1.
  2-(S-Glutathionyl)acetyl chloride => 2-(S-Glutathionyl)acetyl glutathione. 2-(S-Glutathionyl)acetyl chloride + Glutathione <=> 2-(S-Glutathionyl)acetyl glutathione + Hydrochloric acid (R07094, EC 2.5.1.18). Catalysed by prostaglandin-H2 D-isomerase / glutathione transferase: HPGDS; glutathione S-transferase kappa 1: GSTK1.
  Chloroacetyl chloride => S-(2-Chloroacetyl)glutathione. Chloroacetyl chloride + Glutathione <=> S-(2-Chloroacetyl)glutathione + Hydrochloric acid (R07093, EC 2.5.1.18). Catalysed by prostaglandin-H2 D-isomerase / glutathione transferase: HPGDS; glutathione S-transferase kappa 1: GSTK1.
  Chloral hydrate => Trichloroethanol. Chloral hydrate + NADH + H+ <=> Trichloroethanol + NAD+ + H2O (R07105, EC 1.1.1.1). Catalysed by S-(hydroxymethyl)glutathione dehydrogenase / alcohol dehydrogenase: 118686386.
  Trichloroethanol <=> Trichloroethanol glucuronide. Trichloroethanol + UDP-glucuronate <=> Trichloroethanol glucuronide + UDP (R07106, EC 2.4.1.17). Catalysed by glucuronosyltransferase: 118686235.
  Trichloroethene => S-(1,2-Dichlorovinyl)glutathione. Trichloroethene + Glutathione <=> S-(1,2-Dichlorovinyl)glutathione + Hydrochloric acid (R07100, EC 2.5.1.18). Catalysed by prostaglandin-H2 D-isomerase / glutathione transferase: HPGDS; glutathione S-transferase kappa 1: GSTK1.
  2-Bromoacetaldehyde => S-(Formylmethyl)glutathione. 2-Bromoacetaldehyde + Glutathione <=> S-(Formylmethyl)glutathione + Hydrobromic acid (R07116, EC 2.5.1.18). Catalysed by prostaglandin-H2 D-isomerase / glutathione transferase: HPGDS; glutathione S-transferase kappa 1: GSTK1.
  1,2-Dibromoethane => Glutathione episulfonium ion. 1,2-Dibromoethane + Glutathione + H+ <=> Glutathione episulfonium ion + 2 Hydrobromic acid (R07113, EC 2.5.1.18). Catalysed by prostaglandin-H2 D-isomerase / glutathione transferase: HPGDS; glutathione S-transferase kappa 1: GSTK1.
  Aflatoxin B1-exo-8,9-epoxide => Aflatoxin B1exo-8,9-epoxide-GSH. Aflatoxin B1-exo-8,9-epoxide + Glutathione <=> Aflatoxin B1exo-8,9-epoxide-GSH (R09409, EC 2.5.1.18). Catalysed by prostaglandin-H2 D-isomerase / glutathione transferase: HPGDS; glutathione S-transferase kappa 1: GSTK1.
  Aflatoxin B1-exo-8,9-epoxide => Aflatoxin B1 diol. Aflatoxin B1-exo-8,9-epoxide + H2O <=> Aflatoxin B1 diol (R09410, EC 3.3.2.9). Catalysed by microsomal epoxide hydrolase: EPHX1, 118685658.
  7,12-Dimethylbenz[a]anthracene => 1a,11b-Dihydro-4,9-dimethylbenz[a]anthra[3,4-b]oxirene. 7,12-Dimethylbenz[a]anthracene + Oxygen + NADPH + H+ <=> 1a,11b-Dihydro-4,9-dimethylbenz[a]anthra[3,4-b]oxirene + H2O + NADP+ (R09416, EC 1.14.14.1). Catalysed by cytochrome P450 family 1 subfamily B1: 118685740.
  1a,11b-Dihydro-4,9-dimethylbenz[a]anthra[3,4-b]oxirene => trans-3,4-Dihydro-3,4-dihydroxy-7,12-dimethylbenz[a]anthracene. 1a,11b-Dihydro-4,9-dimethylbenz[a]anthra[3,4-b]oxirene + H2O <=> trans-3,4-Dihydro-3,4-dihydroxy-7,12-dimethylbenz[a]anthracene (R09417, EC 3.3.2.9). Catalysed by microsomal epoxide hydrolase: EPHX1, 118685658.
  trans-3,4-Dihydro-3,4-dihydroxy-7,12-dimethylbenz[a]anthracene => (1aalpha,2beta,3alpha,11calpha)-1a,2,3,11c-Tetrahydro-6,11-dimethylbenzo[6,7]phenanthro[3,4-b]oxirene-2,3-diol. trans-3,4-Dihydro-3,4-dihydroxy-7,12-dimethylbenz[a]anthracene + Oxygen + NADPH + H+ <=> (1aalpha,2beta,3alpha,11calpha)-1a,2,3,11c-Tetrahydro-6,11-dimethylbenzo[6,7]phenanthro[3,4-b]oxirene-2,3-diol + H2O + NADP+ (R09418, EC 1.14.14.1). Catalysed by cytochrome P450 family 1 subfamily B1: 118685740.
  4-(N-Nitrosomethylamino)-1-(3-pyridyl)-1-butanone => 4-(Methylnitrosamino)-1-(3-pyridyl)-1-butanol. 4-(N-Nitrosomethylamino)-1-(3-pyridyl)-1-butanone + NADPH + H+ <=> 4-(Methylnitrosamino)-1-(3-pyridyl)-1-butanol + NADP+ (R09420, EC 1.1.1.146, 1.1.1.184). Catalysed by carbonyl reductase 1: CBR1 (118691346); corticosteroid 11-beta-dehydrogenase isozyme 1: 118696358, 118696363, HSD11B1L (118697131).
  Links 4-(Methylnitrosamino)-1-(3-pyridyl)-1-butanol and 4-(Methylnitrosamino)-1-(3-pyridyl)-1-butanol glucuronide. 4-(Methylnitrosamino)-1-(3-pyridyl)-1-butanol + UDP-glucuronate <=> 4-(Methylnitrosamino)-1-(3-pyridyl)-1-butanol glucuronide + UDP (R09426, EC 2.4.1.17). Catalysed by glucuronosyltransferase: 118686235.
  Links 4-(Methylnitrosamino)-1-(3-pyridyl)-1-butanol and NNAL-N-glucuronide. 4-(Methylnitrosamino)-1-(3-pyridyl)-1-butanol + UDP-glucuronate <=> NNAL-N-glucuronide + UDP (R09427, EC 2.4.1.17). Catalysed by glucuronosyltransferase: 118686235.
  7,12-Dimethylbenz[a]anthracene => 7,12-Dimethylbenz[a]anthracene 5,6-oxide. 7,12-Dimethylbenz[a]anthracene + Oxygen + NADPH + H+ <=> 7,12-Dimethylbenz[a]anthracene 5,6-oxide + H2O + NADP+ (R09442, EC 1.14.14.1). Catalysed by cytochrome P450 family 1 subfamily B1: 118685740.
  7,12-Dimethylbenz[a]anthracene 5,6-oxide => trans-5,6-Dihydro-5,6-dihydroxy-7,12-dimethylbenz[a]anthracene. 7,12-Dimethylbenz[a]anthracene 5,6-oxide + H2O <=> trans-5,6-Dihydro-5,6-dihydroxy-7,12-dimethylbenz[a]anthracene (R09443, EC 3.3.2.9). Catalysed by microsomal epoxide hydrolase: EPHX1, 118685658.
